Pathway: C5-Branched dibasic acid metabolism - Paracoccus homiensis
KEGG pathway phoi00660
Organism: Paracoccus homiensis (Prokaryotes > Bacteria > Alphaproteobacteria > Paracoccus)
The steps and any description are KEGG's general ones. This genome's genes are matched to them by orthology.
Only part of this genome's gene assignments is listed here.
Class: Metabolism > Carbohydrate metabolism

Reactions:
  (R)-2-Methylmalate <=> 2-Methylmaleate. (R)-2-Methylmalate <=> 2-Methylmaleate + H2O (R03896, EC 4.2.1.35). Catalysed by 3-isopropylmalate/(R)-2-methylmalate dehydratase large subunit: leuC (ACLISE_03990), leuC (ACLISE_11460); 3-isopropylmalate/(R)-2-methylmalate dehydratase small subunit: leuD (ACLISE_03985), leuD (ACLISE_11475).
  2-Methylmaleate <=> D-erythro-3-Methylmalate. 2-Methylmaleate + H2O <=> D-erythro-3-Methylmalate (R03898, EC 4.2.1.35). Catalysed by 3-isopropylmalate/(R)-2-methylmalate dehydratase large subunit: leuC; 3-isopropylmalate/(R)-2-methylmalate dehydratase small subunit: leuD.
  Pyruvate => (S)-2-Acetolactate. (S)-2-Acetolactate + CO2 <=> 2 Pyruvate (R00226, EC 2.2.1.6). Catalysed by acetolactate synthase I/II/III large subunit: ACLISE_02085; acetolactate synthase I/III small subunit: ilvN (ACLISE_02080).
  Itaconate <=> Itaconyl-CoA. ATP + Itaconate + CoA <=> ADP + Orthophosphate + Itaconyl-CoA (R02404, EC 6.2.1.5). Catalysed by succinyl-CoA synthetase alpha subunit: sucD (ACLISE_07365); succinyl-CoA synthetase beta subunit: sucC (ACLISE_07360).
